A KEGG organism pathway
Organism: Cyprinodon tularosa (White Sands pupfish) (Eukaryotes > Animals > Fishes > other Teleostei)
Genes are placed on KEGG's reference pathway by orthology. The organism may not use every step.

[Interactions and regulation (reference wiring, genes placed by orthology)]
L-Leucine inhibits sesn2.
sesn2 inhibits mios group (mios, seh1l, wdr24, wdr59, sec13).
mios group inhibits depdc5/nprl2/nprl3.
depdc5/nprl2/nprl3 inhibits rraga.
rraga binds rragca/119772293 [RRAGC_D].
L-Arginine inhibits castor1.
castor1 inhibits mios group.
castor1 binds castor2.
slc7a5/119782194 [SLC7A5] binds slc3a2a/119787813 [SLC3A2]/119792114 [SLC3A2].
AMP activates prkaa2/prkaa1.
prkaa2/prkaa1 activates the complex of tsc1a/tsc1b/tsc2 + tbc1d7 by phosphorylation.
prkaa2/prkaa1 inhibits mtor by phosphorylation.
The complex of tsc1a/tsc1b/tsc2 + tbc1d7 inhibits rhebl1/rheb.
rhebl1/rheb activates mtor.
mtor binds mlst8, telo2, rptor and tti1.
mtor activates clip1a/clip1b, grb10b/119792939 [GRB10], lpin1 group (lpin1, lpin2, 119794275 [LPIN], si:ch73-21k16.1, 119791638 [LPIN]) and rps6kb1b/119782278 [RPS6KB]/119791578 [RPS6KB] by phosphorylation.
mtor inhibits ulk1b/ulk1a/ulk2 and 119790172 [EIF4EBP1]/119792348 [EIF4EBP1] by phosphorylation.
telo2 binds tti1.
119790172 [EIF4EBP1]/119792348 [EIF4EBP1] inhibits eif4e1c group (eif4e1c, eif4eb, eif4ea, eif4e2).
rps6kb1b/119782278 [RPS6KB]/119791578 [RPS6KB] activates eif4ba and rps6 by phosphorylation.
The complex of stk11 + strada/stradb + cab39l1/cab39/cab39l activates prkaa2/prkaa1 by phosphorylation.
slc38a9 activates lamtor1 group (lamtor1, lamtor2, lamtor3, lamtor4, lamtor5).
lamtor1 group activates the complex of rraga + rragca/119772293 [RRAGC_D].
The complex of rraga + rragca/119772293 [RRAGC_D] activates mtor.
atp6v1ab group (atp6v1ab, atp6v1b2a, atp6v1c2, atp6v1c1a, atp6v1d, atp6v1e1b, atp6v1f, atp6v1g1, atp6v1h, 119778325 [ATPeV1A], 119785964 [ATPeV1C]) activates lamtor1 group.
fnip1 binds flcn.
The complex of flcn + fnip1 activates the complex of rraga + rragca/119772293 [RRAGC_D].
skp2 inhibits rraga by ubiquitination.
rnf152 inhibits rraga by ubiquitination.
wnt1 group (wnt1, wnt2, wnt3, wnt3a, wnt4b, wnt4, wnt5a, wnt5b, wnt6b, wnt7ba, wnt7aa, wnt7bb, wnt8b, wnt9b, wnt9a, wnt10b, wnt10a, wnt11, wnt16, 119794749 [WNT2], 119784981 [WNT2], 119774830 [WNT7], 119780974 [WNT8], 119780975 [WNT8]) activates the complex of fzd1 group (fzd1, fzd3a, fzd4, fzd8a, fzd5, fzd9b, fzd10, 119776293 [FZD1_7], 119777138 [FZD1_7], 119777143 [FZD1_7], 119777482 [FZD1_7], 119787298 [FZD3], 119787142 [FZD5_8], 119795644 [FZD6]) + lrp5/lrp6.
The complex of fzd1 group + lrp5/lrp6 activates dvl2 group (dvl2, 119781999 [DVL], 119798861 [DVL], 119773983 [DVL]).
dvl2 group inhibits gsk3ba.
gsk3ba activates the complex of tsc1a/tsc1b/tsc2 + tbc1d7 by phosphorylation.
tnfa activates tnfrsf1a/si:ch211-112c15.8.
tnfrsf1a/si:ch211-112c15.8 activates ikbkb.
ikbkb inhibits the complex of tsc1a/tsc1b/tsc2 + tbc1d7 by phosphorylation.
fzd1 group binds lrp5/lrp6.
ddit4/119788535 [DDIT4] activates the complex of tsc1a/tsc1b/tsc2 + tbc1d7.
119783772 [DEPTOR]/si:dkeyp-97e7.9 inhibits mtor.
ptenb/119790844 [PTEN] inhibits Phosphatidylinositol-3,4,5-trisphosphate by phosphorylation.
Phosphatidylinositol-3,4,5-trisphosphate activates pdpk1b.
pdpk1b activates akt1 group (akt1, akt3a, akt2, akt3b) by phosphorylation.
akt1 group activates 119782488 [IKBKA]/119790655 [IKBKA].
akt1 group inhibits akt1s1 and the complex of tsc1a/tsc1b/tsc2 + tbc1d7 by phosphorylation.
akt1s1 inhibits rptor and mtor.
119782488 [IKBKA]/119790655 [IKBKA] activates mtor by phosphorylation.
mtor binds 119784947 [RICTOR].
mtor activates rhoab group (rhoab, 119784342 [RHOA], 119785013 [RHOA], 119780031 [RHOA], 119799189 [RHOA], 119773306 [RHOA]), prkcaa group (prkcaa, prkcbb, prkcg, si:ch73-374l24.1, 119783658 [PRKCB]) and sgk1/sgk2b/si:ch211-195b13.1 by phosphorylation.
119784947 [RICTOR] binds mapkap1 and prr5a/119786202 [PRR5].
igf3/igf1/ins activates insra/119797368 [IGF1R]/119772423 [IGF1R].
insra/119797368 [IGF1R]/119772423 [IGF1R] activates grb2b and si:ch73-335l21.1/si:ch211-284e13.4.
grb2b activates sos2/119785500 [SOS].
sos2/119785500 [SOS] activates kras/119776860 [HRAS]/zgc:55558.
kras/119776860 [HRAS]/zgc:55558 activates braf/raf1a.
braf/raf1a activates map2k1/map2k2a by phosphorylation.
map2k1/map2k2a activates mapk3/119777409 [ERK] by phosphorylation.
mapk3/119777409 [ERK] activates rps6ka3b group (rps6ka3b, rps6kal, rps6ka1, 119797613 [RPS6KA]) by phosphorylation.
mapk3/119777409 [ERK] inhibits the complex of tsc1a/tsc1b/tsc2 + tbc1d7 by phosphorylation.
rps6ka3b group inhibits the complex of tsc1a/tsc1b/tsc2 + tbc1d7 by phosphorylation.
si:ch73-335l21.1/si:ch211-284e13.4 activates pik3ca group (pik3ca, pik3cd, pik3cb, pik3r1, pik3r2, 119782549 [PIK3CA_B_D], 119796610 [PIK3CA_B_D], 119794397 [PIK3R1_2_3], 119782413 [PIK3R1_2_3], 119776053 [PIK3R1_2_3], 119790526 [PIK3R1_2_3]) by phosphorylation.
pik3ca group activates Phosphatidylinositol-3,4,5-trisphosphate.
pik3ca group activates mtor by phosphorylation.
grb10b/119792939 [GRB10] inhibits insra/119797368 [IGF1R]/119772423 [IGF1R].
rps6kb1b/119782278 [RPS6KB]/119791578 [RPS6KB] inhibits si:ch73-335l21.1/si:ch211-284e13.4 by phosphorylation.

[Genes]
119782194: large neutral amino acids transporter small subunit 1-like [K13780]
slc7a5 (119787221): large neutral amino acids transporter small subunit 1 [K13780]
119787813: 4F2 cell-surface antigen heavy chain-like [K06519]
slc3a2a (119776404): solute carrier family 3 member 2a [K06519]
119792114: 4F2 cell-surface antigen heavy chain [K06519]
slc38a9 (119788480): sodium-coupled neutral amino acid transporter 9 [K14995]
atp6v1ab (119789033): V-type proton ATPase catalytic subunit A [K02145; EC 7.1.2.2]
119778325: V-type proton ATPase catalytic subunit A [K02145; EC 7.1.2.2]
atp6v1b2a (119779584): V-type proton ATPase subunit B, kidney isoform [K02147]
atp6v1c2 (119783577): V-type proton ATPase subunit C 1-B [K02148]
atp6v1c1a (119771403): V-type proton ATPase subunit C 1-A [K02148]
119785964: V-type proton ATPase subunit C 1-A-like [K02148]
atp6v1d (119799287): V-type proton ATPase subunit D [K02149]
atp6v1e1b (119776896): V-type proton ATPase subunit E 1 [K02150]
atp6v1f (119798466): V-type proton ATPase subunit F [K02151]
atp6v1g1 (119774488): V-type proton ATPase subunit G 1 [K02152]
atp6v1h (119781300): V-type proton ATPase subunit H isoform X1 [K02144]
lamtor1 (119771808): ragulator complex protein LAMTOR1 isoform X1 [K20397]
lamtor2 (119776792): ragulator complex protein LAMTOR2 [K20398]
lamtor3 (119787034): ragulator complex protein LAMTOR3 [K04370]
lamtor4 (119798467): ragulator complex protein LAMTOR4 [K20399]
lamtor5 (119782169): ragulator complex protein LAMTOR5 [K16344]
flcn (119782992): folliculin [K09594]
fnip1 (119797650): folliculin-interacting protein 1 isoform X1 [K20400]
rraga (119791131): ras-related GTP-binding protein A [K16185]
rragca (119777469): ras-related GTP binding Ca [K16186]
119772293: ras-related GTP-binding protein C-like [K16186]
sesn2 (119785955): sestrin-2 isoform X1 [K20394]
castor1 (119788920): cytosolic arginine sensor for mTORC1 subunit 1 [K23080]
castor2 (119787128): cytosolic arginine sensor for mTORC1 subunit 2 [K23081]
mios (119779784): GATOR complex protein MIOS [K20407]
seh1l (119797260): nucleoporin SEH1 [K14299]
wdr24 (119793762): GATOR complex protein WDR24 [K20408]
wdr59 (119771452): GATOR complex protein WDR59 isoform X1 [K20409]
sec13 (119797221): protein SEC13 homolog [K14004]
depdc5 (119782551): GATOR complex protein DEPDC5 isoform X1 [K20404]
nprl2 (119780141): GATOR complex protein NPRL2 [K20405]
nprl3 (119785349): GATOR complex protein NPRL3 isoform X1 [K20406]
skp2 (119780548): S-phase kinase-associated protein 2 [K03875]
rnf152 (119796387): E3 ubiquitin-protein ligase rnf152 [K15705; EC 2.3.2.27]
rptor (119779336): regulatory-associated protein of mTOR isoform X1 [K07204]
akt1s1 (119791295): uncharacterized protein akt1s1 [K16184]
mtor (119786494): serine/threonine-protein kinase mTOR [K07203; EC 2.7.11.1]
119783772: DEP domain-containing mTOR-interacting protein-like isoform X1 [K20402]
si:dkeyp-97e7.9 (119790288): DEP domain-containing mTOR-interacting protein isoform X1 [K20402]
mlst8 (119775899): target of rapamycin complex subunit lst8 [K08266]
telo2 (119793809): telomere length regulation protein TEL2 homolog [K11137]
tti1 (119781561): TELO2-interacting protein 1 homolog [K20403]
clip1a (119790155): CAP-Gly domain-containing linker protein 1 isoform X1 [K10421]
clip1b (119784784): CAP-Gly domain-containing linker protein 1 isoform X1 [K10421]
grb10b (119777078): growth factor receptor-bound protein 10 isoform X1 [K20064]
119792939: growth factor receptor-bound protein 10-like isoform X1 [K20064]
119794275: phosphatidate phosphatase LPIN2-like isoform X1 [K15728; EC 3.1.3.4]
lpin1 (119794618): phosphatidate phosphatase LPIN1 [K15728; EC 3.1.3.4]
si:ch73-21k16.1 (119777593): phosphatidate phosphatase LPIN1 isoform X1 [K15728; EC 3.1.3.4]
119791638: phosphatidate phosphatase LPIN2-like isoform X1 [K15728; EC 3.1.3.4]
lpin2 (119781294): phosphatidate phosphatase LPIN2 isoform X1 [K15728; EC 3.1.3.4]
ulk1b (119776623): serine/threonine-protein kinase ULK1 isoform X1 [K21357; EC 2.7.11.1]
ulk1a (119790670): serine/threonine-protein kinase ULK1a isoform X1 [K21357; EC 2.7.11.1]
ulk2 (119796174): serine/threonine-protein kinase ULK2 [K08269; EC 2.7.11.1]
119790172: eukaryotic translation initiation factor 4E-binding protein 1-like [K07205]
119792348: eukaryotic translation initiation factor 4E-binding protein 1-like isoform X1 [K07205]
eif4e1c (119788581): eukaryotic translation initiation factor 4E family member 1c [K03259]
eif4eb (119776335): eukaryotic translation initiation factor 4eb [K03259]
eif4ea (119772616): eukaryotic translation initiation factor 4E-1A [K03259]
eif4e2 (119772924): eukaryotic translation initiation factor 4E type 2 isoform X1 [K03259]
119782278: ribosomal protein S6 kinase beta-2-like [K04688; EC 2.7.11.1]
rps6kb1b (119783834): ribosomal protein S6 kinase beta-1 [K04688; EC 2.7.11.1]
119791578: ribosomal protein S6 kinase beta-1-like [K04688; EC 2.7.11.1]
eif4ba (119776464): eukaryotic translation initiation factor 4Ba isoform X1 [K03258]
rps6 (119774746): 40S ribosomal protein S6 [K02991]
strada (119783425): STE20-related kinase adapter protein alpha isoform X1 [K08271]
stradb (119796988): STE20-related kinase adapter protein beta [K17532]
stk11 (119773264): serine/threonine-protein kinase STK11 [K07298; EC 2.7.11.1]
cab39l1 (119788080): calcium binding protein 39, like 1 [K08272]
cab39 (119775250): calcium-binding protein 39 [K08272]
cab39l (119777681): calcium-binding protein 39-like [K08272]
prkaa2 (119772370): 5'-AMP-activated protein kinase catalytic subunit alpha-2 [K07198; EC 2.7.11.31]
prkaa1 (119798995): 5'-AMP-activated protein kinase catalytic subunit alpha-1 [K07198; EC 2.7.11.31]
tsc1a (119776717): TSC complex subunit 1a isoform X1 [K07206]
tsc1b (119772024): TSC complex subunit 1b [K07206]
tsc2 (119774330): tuberin isoform X1 [K07207]
tbc1d7 (119787694): TBC1 domain family member 7 [K20396]
rhebl1 (119776679): ras homolog, mTORC1 binding like 1 [K07208]
rheb (119787193): GTP-binding protein Rheb [K07208]
ddit4 (119774929): DNA damage-inducible transcript 4 protein [K08270]
119788535: DNA damage-inducible transcript 4 protein-like [K08270]
wnt1 (119785039): protein Wnt-1 [K03209]
119794749: protein Wnt-2b-A-like [K00182]
119784981: protein Wnt-2b-A [K00182]
wnt2 (119780420): protein Wnt-2 [K00182]
wnt3 (119791048): proto-oncogene Wnt-3 [K00312]
wnt3a (119794197): protein Wnt-3a [K00312]
wnt4b (119782986): wingless-type MMTV integration site family, member 4b [K00408]
wnt4 (119779871): protein Wnt-4a [K00408]
wnt5a (119784321): protein Wnt-5a [K00444]
wnt5b (119792968): protein Wnt-5b isoform X1 [K00444]
wnt6b (119785174): protein Wnt-6 [K00445]
119774830: protein Wnt-7a [K00572]
wnt7ba (119776241): protein Wnt-7b isoform X1 [K00572]
wnt7aa (119777567): wingless-type MMTV integration site family, member 7Aa isoform X1 [K00572]
wnt7bb (119785777): protein Wnt-7b isoform X1 [K00572]
wnt8b (119788548): protein Wnt-8b [K00714]
119780974: protein Wnt-8-like [K00714]
119780975: protein Wnt-8a-like [K00714]
wnt9b (119778855): protein Wnt-9b [K01064]
wnt9a (119794187): protein Wnt-9a [K01064]
wnt10b (119785038): protein Wnt-10b [K01357]
wnt10a (119785185): protein Wnt-10a [K01357]
wnt11 (119775628): protein Wnt-11 [K01384]
wnt16 (119794142): protein Wnt-16 [K01558]
119776293: frizzled-7-A-like [K02432]
fzd1 (119776463): frizzled-1 [K02432]
119777138: frizzled-7-A-like [K02432]
119777143: frizzled-7-A-like [K02432]
119777482: frizzled-7-A-like [K02432]
fzd3a (119798872): frizzled-3a [K02329]
119787298: frizzled-3-like isoform X1 [K02329]
fzd4 (119771786): frizzled-4 [K02354]
fzd8a (119787942): frizzled-8a [K02375]
fzd5 (119791370): frizzled-5 [K02375]
119787142: frizzled-8-like [K02375]
119795644: frizzled-6-like [K02376]
fzd9b (119771797): frizzled-9b [K02842]
fzd10 (119792627): frizzled-10 isoform X1 [K02842]
lrp5 (119789771): LOW QUALITY PROTEIN: low-density lipoprotein receptor-related protein 5 [K03068]
lrp6 (119790583): low-density lipoprotein receptor-related protein 6 [K03068]
119781999: segment polarity protein dishevelled homolog DVL-1-like [K02353]
dvl2 (119789782): segment polarity protein dishevelled homolog DVL-2 [K02353]
119798861: segment polarity protein dishevelled homolog DVL-3 isoform X1 [K02353]
119773983: segment polarity protein dishevelled homolog DVL-3-like [K02353]
gsk3ba (119798510): glycogen synthase kinase-3 beta isoform X1 [K03083; EC 2.7.11.26]
tnfa (119784060): tumor necrosis factor a (TNF superfamily, member 2) [K03156]
si:ch211-112c15.8 (119782197): tumor necrosis factor receptor superfamily member 1A [K03158]
tnfrsf1a (119783104): tumor necrosis factor receptor superfamily member 1A [K03158]
ikbkb (119778144): inhibitor of nuclear factor kappa-B kinase subunit beta [K07209; EC 2.7.11.10]
ins (119798134): insulin isoform X1 [K04526]
igf3 (119776605): insulin-like growth factor 3 [K05459]
igf1 (119781054): insulin-like growth factor I isoform X1 [K05459]
insra (119787886): insulin receptor a [K04527; EC 2.7.10.1]
119797368: insulin-like growth factor 1 receptor [K05087; EC 2.7.10.1]
119772423: insulin-like growth factor 1 receptor [K05087; EC 2.7.10.1]
grb2b (119797283): growth factor receptor-bound protein 2b [K04364]
sos2 (119783529): son of sevenless homolog 2 [K03099]
119785500: son of sevenless homolog 1-like isoform X1 [K03099]
119776860: GTPase HRas [K02833]
zgc:55558 (119781701): zgc:55558 [K07827]
kras (119793033): GTPase KRas isoform X1 [K07827]
braf (119779101): serine/threonine-protein kinase B-raf [K04365; EC 2.7.11.1]
raf1a (119781396): raf-1 proto-oncogene, serine/threonine kinase a isoform X1 [K04366; EC 2.7.11.1]
map2k1 (119772490): dual specificity mitogen-activated protein kinase kinase 1 isoform X1 [K04368; EC 2.7.12.2]
map2k2a (119792552): dual specificity mitogen-activated protein kinase kinase 2a [K04369; EC 2.7.12.2]
mapk3 (119781702): mitogen-activated protein kinase 3 [K04371; EC 2.7.11.24]
119777409: mitogen-activated protein kinase 1-like [K04371; EC 2.7.11.24]
rps6ka3b (119796076): ribosomal protein S6 kinase alpha-3 isoform X1 [K04373; EC 2.7.11.1]
rps6kal (119796661): ribosomal protein S6 kinase alpha-6 isoform X1 [K04373; EC 2.7.11.1]
119797613: ribosomal protein S6 kinase alpha-2-like [K04373; EC 2.7.11.1]
rps6ka1 (119778784): ribosomal protein S6 kinase alpha-1 isoform X1 [K04373; EC 2.7.11.1]
si:ch73-335l21.1 (119783405): insulin receptor substrate 1-B [K16172]
si:ch211-284e13.4 (119779217): insulin receptor substrate 1-B [K16172]
119794397: phosphatidylinositol 3-kinase regulatory subunit gamma-like isoform X1 [K02649]
pik3r1 (119788263): phosphatidylinositol 3-kinase regulatory subunit alpha isoform X1 [K02649]
119782413: phosphatidylinositol 3-kinase regulatory subunit alpha-like [K02649]
pik3r2 (119782565): phosphatidylinositol 3-kinase regulatory subunit beta [K02649]
119776053: phosphatidylinositol 3-kinase regulatory subunit gamma-like [K02649]
119790526: phosphatidylinositol 3-kinase regulatory subunit gamma-like isoform X1 [K02649]
119782549: phosphatidylinositol 4,5-bisphosphate 3-kinase catalytic subunit alpha isoform [K00922; EC 2.7.1.153]
pik3ca (119789890): phosphatidylinositol 4,5-bisphosphate 3-kinase catalytic subunit alpha isoform [K00922; EC 2.7.1.153]
119796610: phosphatidylinositol 4,5-bisphosphate 3-kinase catalytic subunit alpha isoform-like [K00922; EC 2.7.1.153]
pik3cd (119797040): phosphatidylinositol 4,5-bisphosphate 3-kinase catalytic subunit delta isoform isoform X1 [K00922; EC 2.7.1.153]
pik3cb (119786919): phosphatidylinositol 4,5-bisphosphate 3-kinase catalytic subunit beta isoform isoform X1 [K00922; EC 2.7.1.153]
119790844: phosphatidylinositol 3,4,5-trisphosphate 3-phosphatase and dual-specificity protein phosphatase PTEN isoform X1 [K01110; EC 3.1.3.16, 3.1.3.48, 3.1.3.67]
ptenb (119792869): phosphatidylinositol 3,4,5-trisphosphate 3-phosphatase and dual-specificity protein phosphatase PTEN [K01110; EC 3.1.3.16, 3.1.3.48, 3.1.3.67]
pdpk1b (119793747): 3-phosphoinositide-dependent protein kinase 1 [K06276; EC 2.7.11.1]
akt1 (119789545): RAC-alpha serine/threonine-protein kinase [K04456; EC 2.7.11.1]
akt3a (119790563): RAC-gamma serine/threonine-protein kinase isoform X1 [K04456; EC 2.7.11.1]
akt2 (119771800): RAC-beta serine/threonine-protein kinase [K04456; EC 2.7.11.1]
akt3b (119778657): RAC-gamma serine/threonine-protein kinase [K04456; EC 2.7.11.1]
119782488: inhibitor of nuclear factor kappa-B kinase subunit alpha-like isoform X1 [K04467; EC 2.7.11.10]
119790655: inhibitor of nuclear factor kappa-B kinase subunit alpha-like [K04467; EC 2.7.11.10]
mapkap1 (119773744): target of rapamycin complex 2 subunit MAPKAP1 [K20410]
119784947: rapamycin-insensitive companion of mTOR-like isoform X1 [K08267]
119786202: proline-rich protein 5-like isoform X1 [K20411]
prr5a (119793043): proline-rich protein 5a [K20411]
rhoab (119789088): rho-related GTP-binding protein RhoA-B [K04513]
119784342: rho-related GTP-binding protein RhoA-C-like [K04513]
119785013: rho-related GTP-binding protein RhoA-D [K04513]
119780031: transforming protein RhoA [K04513]
119799189: rho-related GTP-binding protein RhoA-C [K04513]
119773306: rho-related GTP-binding protein RhoC-like isoform X1 [K04513]
prkcaa (119784438): protein kinase C, alpha, a [K02677; EC 2.7.11.13]
si:ch73-374l24.1 (119798353): protein kinase C alpha type isoform X1 [K02677; EC 2.7.11.13]
119783658: protein kinase C beta type-like isoform X1 [K19662; EC 2.7.11.13]
prkcbb (119780330): protein kinase C beta type isoform X1 [K19662; EC 2.7.11.13]
prkcg (119782956): protein kinase C alpha type isoform X1 [K19663; EC 2.7.11.13]
sgk1 (119788364): serine/threonine-protein kinase Sgk1 isoform X1 [K13302; EC 2.7.11.1]
si:ch211-195b13.1 (119792609): STKc_SGK domain-containing protein isoform X1 [K13302; EC 2.7.11.1]
sgk2b (119787276): serine/threonine-protein kinase Sgk2b isoform X1 [K13302; EC 2.7.11.1]

[Compounds on the reference map, across all species]
AMP; L-Arginine; L-Leucine; Phosphatidylinositol-3,4,5-trisphosphate

The pathway described above: mTOR signaling pathway - Cyprinodon tularosa (White Sands pupfish)
KEGG pathway ctul04150
Class: Environmental Information Processing > Signal transduction

The mammalian (mechanistic) target of rapamycin (mTOR) is a highly conserved serine/threonine protein kinase, which exists in two complexes termed mTOR complex 1 (mTORC1) and 2 (mTORC2). mTORC1 contains mTOR, Raptor, PRAS40, Deptor, mLST8, Tel2 and Tti1. mTORC1 is activated by the presence of growth factors, amino acids, energy status, stress and oxygen levels to regulate several biological processes, including lipid metabolism, autophagy, protein synthesis and ribosome biogenesis. On the other hand, mTORC2, which consists of mTOR, mSin1, Rictor, Protor, Deptor, mLST8, Tel2 and Tti1, responds to growth factors and controls cytoskeletal organization, metabolism and survival.

[Related pathways]
Glycerolipid metabolism; MAPK signaling pathway; Autophagy - animal; Regulation of actin cytoskeleton; Insulin signaling pathway
